Organism: Streptomyces tsukubensis. Proteins placed by automatic annotation (unreviewed entries).

Sub-pathway: (S)-malate from isocitrate
Step 2 of 2: malate synthase (EC 2.3.3.9). Genes: B1H18_05690 (A0A1V4ACK1)
  glyoxylate + acetyl-CoA + H2O = (S)-malate + CoA + H(+) [RHEA:18181]

Pathway: glyoxylate cycle (carbohydrate metabolism) in Streptomyces tsukubensis.
